Protoheme biosynthesis in Candidatus Rhodobacter oscarellae

Class: Porphyrin-containing compound metabolism. Proteins placed by automatic annotation (unreviewed entries).

Sub-pathway: protoheme from protoporphyrin-IX
Step 1 of 1: protoporphyrin ferrochelatase (EC 4.98.1.1); coproporphyrin ferrochelatase (EC 4.99.1.9). Genes: hemH (AIOL_003852, A0A0J9E810)
  heme b + 2 H(+) = protoporphyrin IX + Fe(2+) [RHEA:22584]
  Fe-coproporphyrin III + 2 H(+) = coproporphyrin III + Fe(2+) [RHEA:49572]
